Organism: Apostasia shenzhenica. Proteins placed by automatic annotation (unreviewed entries).

Member: protochlorophyllide reductase (EC 1.3.1.33). Genes: POR1 (AXF42_Ash014669, A0A2I0AKC1)
  chlorophyllide a + NADP(+) = protochlorophyllide a + NADPH + H(+) [RHEA:11132]
Member: magnesium chelatase (EC 6.6.1.1). Genes: CHLI (AXF42_Ash002999, A0A2I0A7V8), CHLD (AXF42_Ash008897, A0A2I0ASU0)
  protoporphyrin IX + Mg(2+) + ATP + H2O = Mg-protoporphyrin IX + ADP + phosphate + 3 H(+) [RHEA:13961]
Member: glutamate-1-semialdehyde 2,1-aminomutase (EC 5.4.3.8). Genes: GSA (AXF42_Ash003897, A0A2I0AI93)
  (S)-4-amino-5-oxopentanoate = 5-aminolevulinate [RHEA:14265]
Member: magnesium-protoporphyrin IX monomethyl ester (oxidative) cyclase (EC 1.14.13.81). Genes: CRD1 (AXF42_Ash021076, A0A2H9ZXZ9)
  Mg-protoporphyrin IX 13-monomethyl ester + 3 NADPH + 3 O2 + 2 H(+) = 3,8-divinyl protochlorophyllide a + 3 NADP(+) + 5 H2O [RHEA:33235]
Member: 3,8-divinyl protochlorophyllide a 8-vinyl-reductase (NADPH) (EC 1.3.1.75). Genes: DVR (AXF42_Ash016687, A0A2I0AQ07)
  protochlorophyllide a + NADP(+) = 3,8-divinyl protochlorophyllide a + NADPH + H(+) [RHEA:48884]
Other members. Genes: IPI1 (AXF42_Ash000338, A0A2I0AG24), IPI1 (AXF42_Ash015156, A0A2I0AQE6)

Pathway: chlorophyll biosynthesis (porphyrin-containing compound metabolism) in Apostasia shenzhenica.
